# Purine metabolism - Bacteroidetes bacterium
KEGG pathway bbau00230
Organism: Bacteroidetes bacterium (Prokaryotes > Bacteria > Bacteroidota > unclassified Bacteroidetes)
Projected from a reference pathway through KEGG orthologs, so not all of it need apply to this organism.
Class: Metabolism > Nucleotide metabolism

[De novo purine biosynthesis, PRPP + glutamine => IMP (module M00048, complete in this genome)]
1. 5-Phospho-alpha-D-ribose 1-diphosphate + L-Glutamine => 5-Phosphoribosylamine. 5-Phosphoribosylamine + Diphosphate + L-Glutamate <=> L-Glutamine + 5-Phospho-alpha-D-ribose 1-diphosphate + H2O (R01072, EC 2.4.2.14). Catalysed by amidophosphoribosyltransferase: AEM51_13120.
2. 5-Phosphoribosylamine => 5'-Phosphoribosylglycinamide. ATP + 5-Phosphoribosylamine + Glycine <=> ADP + Orthophosphate + 5'-Phosphoribosylglycinamide (R04144, EC 6.3.4.13). Catalysed by phosphoribosylamine---glycine ligase: AEM51_09545.
3. 5'-Phosphoribosylglycinamide => 5'-Phosphoribosyl-N-formylglycinamide. 10-Formyltetrahydrofolate + 5'-Phosphoribosylglycinamide <=> Tetrahydrofolate + 5'-Phosphoribosyl-N-formylglycinamide (R04325, EC 2.1.2.2). Catalysed by phosphoribosylglycinamide formyltransferase 1: AEM51_12800.
4. 5'-Phosphoribosyl-N-formylglycinamide => 2-(Formamido)-N1-(5'-phosphoribosyl)acetamidine. ATP + 5'-Phosphoribosyl-N-formylglycinamide + L-Glutamine + H2O <=> ADP + Orthophosphate + 2-(Formamido)-N1-(5'-phosphoribosyl)acetamidine + L-Glutamate (R04463, EC 6.3.5.3). Catalysed by phosphoribosylformylglycinamidine synthase: AEM51_02800.
5. 2-(Formamido)-N1-(5'-phosphoribosyl)acetamidine => Aminoimidazole ribotide. ATP + 2-(Formamido)-N1-(5'-phosphoribosyl)acetamidine <=> ADP + Orthophosphate + Aminoimidazole ribotide (R04208, EC 6.3.3.1). Catalysed by phosphoribosylformylglycinamidine cyclo-ligase: AEM51_01535.
6. Aminoimidazole ribotide => 5-Carboxyamino-1-(5-phospho-D-ribosyl)imidazole. ATP + Aminoimidazole ribotide + HCO3- <=> ADP + Orthophosphate + 5-Carboxyamino-1-(5-phospho-D-ribosyl)imidazole (R07404, EC 6.3.4.18). Catalysed by 5-(carboxyamino)imidazole ribonucleotide synthase: AEM51_00030.
7. 5-Carboxyamino-1-(5-phospho-D-ribosyl)imidazole <=> 1-(5-Phospho-D-ribosyl)-5-amino-4-imidazolecarboxylate (R07405, EC 5.4.99.18). Catalysed by 5-(carboxyamino)imidazole ribonucleotide mutase: AEM51_00035.
8. 1-(5-Phospho-D-ribosyl)-5-amino-4-imidazolecarboxylate <=> 1-(5'-Phosphoribosyl)-5-amino-4-(N-succinocarboxamide)-imidazole. ATP + 1-(5-Phospho-D-ribosyl)-5-amino-4-imidazolecarboxylate + L-Aspartate <=> ADP + Orthophosphate + 1-(5'-Phosphoribosyl)-5-amino-4-(N-succinocarboxamide)-imidazole (R04591, EC 6.3.2.6). Catalysed by phosphoribosylaminoimidazole-succinocarboxamide synthase: AEM51_04145.
9. 1-(5'-Phosphoribosyl)-5-amino-4-(N-succinocarboxamide)-imidazole <=> 1-(5'-Phosphoribosyl)-5-amino-4-imidazolecarboxamide. 1-(5'-Phosphoribosyl)-5-amino-4-(N-succinocarboxamide)-imidazole <=> Fumarate + 1-(5'-Phosphoribosyl)-5-amino-4-imidazolecarboxamide (R04559, EC 4.3.2.2). Catalysed by adenylosuccinate lyase: AEM51_08120.
10. 1-(5'-Phosphoribosyl)-5-amino-4-imidazolecarboxamide => 1-(5'-Phosphoribosyl)-5-formamido-4-imidazolecarboxamide. 10-Formyltetrahydrofolate + 1-(5'-Phosphoribosyl)-5-amino-4-imidazolecarboxamide <=> Tetrahydrofolate + 1-(5'-Phosphoribosyl)-5-formamido-4-imidazolecarboxamide (R04560, EC 2.1.2.3). Catalysed by phosphoribosylaminoimidazolecarboxamide formyltransferase / IMP cyclohydrolase: AEM51_12380.
11. 1-(5'-Phosphoribosyl)-5-formamido-4-imidazolecarboxamide <=> IMP. IMP + H2O <=> 1-(5'-Phosphoribosyl)-5-formamido-4-imidazolecarboxamide (R01127, EC 3.5.4.10). Catalysed by phosphoribosylaminoimidazolecarboxamide formyltransferase / IMP cyclohydrolase: AEM51_12380.

[Guanine ribonucleotide biosynthesis, IMP => GDP,GTP (module M00050, complete in this genome)]
1. IMP => Xanthosine 5'-phosphate. IMP + NAD+ + H2O <=> Xanthosine 5'-phosphate + NADH + H+ (R01130, EC 1.1.1.205). Catalysed by IMP dehydrogenase: AEM51_01815.
2. Xanthosine 5'-phosphate => GMP. ATP + Xanthosine 5'-phosphate + Ammonia <=> AMP + Diphosphate + GMP (R01230, EC 6.3.5.2). Catalysed by GMP synthase (glutamine-hydrolysing): guaA (AEM51_06175). Alternatively: ATP + Xanthosine 5'-phosphate + L-Glutamine + H2O <=> AMP + Diphosphate + GMP + L-Glutamate (R01231, EC 6.3.5.2). Catalysed by GMP synthase (glutamine-hydrolysing): guaA.
3. GMP <=> GDP. ATP + GMP <=> ADP + GDP (R00332, EC 2.7.4.8). Catalysed by guanylate kinase: AEM51_11295.
4. GDP <=> GTP. ATP + GDP <=> ADP + GTP (R00330, EC 2.7.4.6). Catalysed by nucleoside-diphosphate kinase: AEM51_00025.

[Adenine ribonucleotide biosynthesis, IMP => ADP,ATP (module M00049, complete in this genome)]
1. IMP => N6-(1,2-Dicarboxyethyl)-AMP. GTP + IMP + L-Aspartate <=> GDP + Orthophosphate + N6-(1,2-Dicarboxyethyl)-AMP (R01135, EC 6.3.4.4). Catalysed by adenylosuccinate synthase: AEM51_03315.
2. N6-(1,2-Dicarboxyethyl)-AMP => AMP. N6-(1,2-Dicarboxyethyl)-AMP <=> Fumarate + AMP (R01083, EC 4.3.2.2). Catalysed by adenylosuccinate lyase: AEM51_08120.
3. AMP <=> ADP. ATP + AMP <=> 2 ADP (R00127, EC 2.7.4.3). Catalysed by adenylate kinase: AEM51_04420, AEM51_06380.
4. ADP <=> ATP. ATP + NDP <=> ADP + Nucleoside triphosphate (R00331, EC 2.7.4.6). Catalysed by nucleoside-diphosphate kinase: AEM51_00025.

[Deoxyribonucleotide biosynthesis, ADP/GDP/CDP/UDP => dATP/dGTP/dCTP/dUTP (module M00053, complete in this genome)]
1. ADP => dADP. dADP + Thioredoxin disulfide + H2O <=> Thioredoxin + ADP (R02017, EC 1.17.4.1). Catalysed by ribonucleoside-diphosphate reductase alpha chain: AEM51_06350, AEM51_00735; ribonucleoside-diphosphate reductase beta chain: AEM51_06345.
2. dADP <=> dATP. ATP + dADP <=> ADP + dATP (R01137, EC 2.7.4.6). Catalysed by nucleoside-diphosphate kinase: AEM51_00025.
3. New starting compound: GDP => dGDP. dGDP + Thioredoxin disulfide + H2O <=> GDP + Thioredoxin (R02019, EC 1.17.4.1). Catalysed by ribonucleoside-diphosphate reductase alpha chain: AEM51_06350, AEM51_00735; ribonucleoside-diphosphate reductase beta chain: AEM51_06345.
4. dGDP <=> dGTP. ATP + dGDP <=> ADP + dGTP (R01857, EC 2.7.4.6). Catalysed by nucleoside-diphosphate kinase: AEM51_00025.
5. New starting compound: CDP => dCDP. dCDP + Thioredoxin disulfide + H2O <=> Thioredoxin + CDP (R02024, EC 1.17.4.1). Catalysed by ribonucleoside-diphosphate reductase alpha chain: AEM51_06350, AEM51_00735; ribonucleoside-diphosphate reductase beta chain: AEM51_06345.
6. dCDP => dCTP. ATP + dCDP <=> ADP + dCTP (R02326, EC 2.7.4.6). Catalysed by nucleoside-diphosphate kinase: AEM51_00025.
7. New starting compound: UDP => dUDP. dUDP + Thioredoxin disulfide + H2O <=> Thioredoxin + UDP (R02018, EC 1.17.4.1). Catalysed by ribonucleoside-diphosphate reductase alpha chain: AEM51_06350, AEM51_00735; ribonucleoside-diphosphate reductase beta chain: AEM51_06345.
8. dUDP => dUTP. ATP + dUDP <=> ADP + dUTP (R02331, EC 2.7.4.6). Catalysed by nucleoside-diphosphate kinase: AEM51_00025.

[Guanine ribonucleotide degradation, GMP => Urate (module M00959, partly present)]
1. GMP => Guanosine. GMP + H2O <=> Guanosine + Orthophosphate (R01227, EC 3.1.3.5). Catalysed by 5'-nucleotidase: AEM51_04245; 5'/3'-nucleotidase: AEM51_03285.
2. Guanosine <=> Guanine. Guanosine + Orthophosphate <=> Guanine + alpha-D-Ribose 1-phosphate (R02147, EC 2.4.2.1). Catalysed by purine-nucleoside phosphorylase: AEM51_09640.
3. Guanine => Xanthine. Reaction R01676. No gene is listed for this step.
4. Xanthine => Urate. Reaction R02103 or R02107. No gene is listed for this step.

[Further reactions]
* IMP => Inosine. IMP + H2O <=> Inosine + Orthophosphate (R01126, EC 3.1.3.5). Catalysed by 5'-nucleotidase: AEM51_04245; 5'/3'-nucleotidase: AEM51_03285.
* AMP => Adenosine. AMP + H2O <=> Adenosine + Orthophosphate (R00183, EC 3.1.3.5). Catalysed by 5'-nucleotidase: AEM51_04245; 5'/3'-nucleotidase: AEM51_03285.
* Inosine <=> Hypoxanthine. Inosine + Orthophosphate <=> Hypoxanthine + alpha-D-Ribose 1-phosphate (R01863, EC 2.4.2.1). Catalysed by purine-nucleoside phosphorylase: AEM51_09640.
* D-Ribose 5-phosphate => 5-Phospho-alpha-D-ribose 1-diphosphate. ATP + D-Ribose 5-phosphate <=> AMP + 5-Phospho-alpha-D-ribose 1-diphosphate (R01049, EC 2.7.6.1). Catalysed by ribose-phosphate pyrophosphokinase: AEM51_02135.
* AMP => Adenine. AMP + H2O <=> Adenine + D-Ribose 5-phosphate (R00182, EC 3.2.2.4). Catalysed by AMP nucleosidase: AEM51_06280.
* Adenine => Hypoxanthine. Adenine + H2O <=> Hypoxanthine + Ammonia (R01244, EC 3.5.4.2). Catalysed by adenine deaminase: AEM51_05790.
* Hypoxanthine => IMP. IMP + Diphosphate <=> Hypoxanthine + 5-Phospho-alpha-D-ribose 1-diphosphate (R01132, EC 2.4.2.8). Catalysed by hypoxanthine phosphoribosyltransferase: AEM51_04425.
* Adenine <=> Deoxyadenosine. Deoxyadenosine + Orthophosphate <=> Adenine + 2-Deoxy-D-ribose 1-phosphate (R02557, EC 2.4.2.1). Catalysed by purine-nucleoside phosphorylase: AEM51_09640.
* Deoxyadenosine => dAMP. ATP + Deoxyadenosine <=> ADP + dAMP (R02089, EC 2.7.1.76). Catalysed by deoxyadenosine/deoxycytidine kinase: AEM51_05590.
* dAMP <=> dADP. ATP + dAMP <=> ADP + dADP (R01547, EC 2.7.4.3). Catalysed by adenylate kinase: AEM51_04420, AEM51_06380.
* dAMP <=> Deoxyadenosine. dAMP + H2O <=> Deoxyadenosine + Orthophosphate (R02088, EC 3.1.3.5). Catalysed by 5'-nucleotidase: AEM51_04245; 5'/3'-nucleotidase: AEM51_03285.
* Deoxyinosine <=> Hypoxanthine. Deoxyinosine + Orthophosphate <=> Hypoxanthine + 2-Deoxy-D-ribose 1-phosphate (R02748, EC 2.4.2.1). Catalysed by purine-nucleoside phosphorylase: AEM51_09640.
* Adenosine <=> Adenine. Adenosine + Orthophosphate <=> Adenine + alpha-D-Ribose 1-phosphate (R01561, EC 2.4.2.1). Catalysed by purine-nucleoside phosphorylase: AEM51_09640.
* Xanthine => Xanthosine 5'-phosphate. Xanthosine 5'-phosphate + Diphosphate <=> Xanthine + 5-Phospho-alpha-D-ribose 1-diphosphate (R02142, EC 2.4.2.8). Catalysed by hypoxanthine phosphoribosyltransferase: AEM51_04425.
* Xanthosine 5'-phosphate => Xanthosine. Xanthosine 5'-phosphate + H2O <=> Xanthosine + Orthophosphate (R02719, EC 3.1.3.5). Catalysed by 5'-nucleotidase: AEM51_04245; 5'/3'-nucleotidase: AEM51_03285.
* Xanthosine <=> Xanthine. Xanthosine + Orthophosphate <=> Xanthine + alpha-D-Ribose 1-phosphate (R02297, EC 2.4.2.1). Catalysed by purine-nucleoside phosphorylase: AEM51_09640.
* Guanine => GMP. GMP + Diphosphate <=> Guanine + 5-Phospho-alpha-D-ribose 1-diphosphate (R01229, EC 2.4.2.8). Catalysed by hypoxanthine phosphoribosyltransferase: AEM51_04425.
* dGTP => dGMP. dGTP + H2O <=> dGMP + Diphosphate (R01855, EC 3.6.1.-). Catalysed by XTP/dITP diphosphohydrolase: AEM51_10310.
* dGMP <=> Deoxyguanosine. dGMP + H2O <=> Deoxyguanosine + Orthophosphate (R01968, EC 3.1.3.5). Catalysed by 5'-nucleotidase: AEM51_04245; 5'/3'-nucleotidase: AEM51_03285.
* dGMP <=> dGDP. ATP + dGMP <=> ADP + dGDP (R02090, EC 2.7.4.8). Catalysed by guanylate kinase: AEM51_11295.
* N6-Succino-2-amino-2'-deoxyadenylate => dZMP. N6-Succino-2-amino-2'-deoxyadenylate <=> dZMP + Fumarate (R12851, EC 4.3.2.2). Catalysed by adenylosuccinate lyase: AEM51_08120.
* dZMP => dZDP. dZMP + ATP <=> dZDP + ADP (R12852, EC 2.7.4.8). Catalysed by guanylate kinase: AEM51_11295.
* dZDP => dZTP. dZDP + ATP <=> dZTP + ADP (R12853, EC 2.7.4.6). Catalysed by nucleoside-diphosphate kinase: AEM51_00025.
* Deoxyguanosine <=> Guanine. Deoxyguanosine + Orthophosphate <=> Guanine + 2-Deoxy-D-ribose 1-phosphate (R01969, EC 2.4.2.1). Catalysed by purine-nucleoside phosphorylase: AEM51_09640.
* GTP => Guanosine 3'-diphosphate 5'-triphosphate. ATP + GTP <=> AMP + Guanosine 3'-diphosphate 5'-triphosphate (R00429, EC 2.7.6.5). Catalysed by GTP diphosphokinase / guanosine-3',5'-bis(diphosphate) 3'-diphosphatase: AEM51_10415.
* Guanosine 3'-diphosphate 5'-triphosphate <=> Guanosine 3',5'-bis(diphosphate). Guanosine 3'-diphosphate 5'-triphosphate + H2O <=> Guanosine 3',5'-bis(diphosphate) + Orthophosphate (R03409, EC 3.6.1.11, 3.6.1.40). Catalysed by exopolyphosphatase / guanosine-5'-triphosphate,3'-diphosphate pyrophosphatase: AEM51_12285, AEM51_10465.
* Guanosine 3',5'-bis(diphosphate) <=> GDP. Guanosine 3',5'-bis(diphosphate) + H2O <=> GDP + Diphosphate (R00336, EC 3.1.7.2). Catalysed by GTP diphosphokinase / guanosine-3',5'-bis(diphosphate) 3'-diphosphatase: AEM51_10415.
* IDP <=> ITP. ATP + IDP <=> ADP + ITP (R00722, EC 2.7.4.6). Catalysed by nucleoside-diphosphate kinase: AEM51_00025.
* ITP => IMP. ITP + H2O <=> IMP + Diphosphate (R00720, EC 3.6.1.66). Catalysed by XTP/dITP diphosphohydrolase: AEM51_10310.
* ADP-ribose => D-Ribose 5-phosphate. ADP-ribose + H2O <=> AMP + D-Ribose 5-phosphate (R01054, EC 3.6.1.13, 3.6.1.-). Catalysed by ADP-ribose diphosphatase: AEM51_12750.
* XTP => Xanthosine 5'-phosphate. XTP + H2O <=> Xanthosine 5'-phosphate + Diphosphate (R02720, EC 3.6.1.66). Catalysed by XTP/dITP diphosphohydrolase: AEM51_10310.
* dIDP <=> dITP. ATP + dIDP <=> ADP + dITP (R03530, EC 2.7.4.6). Catalysed by nucleoside-diphosphate kinase: AEM51_00025.
* dITP => 2'-Deoxyinosine 5'-phosphate. dITP + H2O <=> 2'-Deoxyinosine 5'-phosphate + Diphosphate (R03531, EC 3.6.1.66). Catalysed by XTP/dITP diphosphohydrolase: AEM51_10310.
* 3'-AMP => Adenosine. 3'-AMP + H2O <=> Adenosine + Orthophosphate (R01562, EC 3.1.3.6). Catalysed by 5'/3'-nucleotidase: AEM51_03285.
* Guanosine 3'-phosphate => Guanosine. Guanosine 3'-phosphate + H2O <=> Guanosine + Orthophosphate (R02148, EC 3.1.3.6). Catalysed by 5'/3'-nucleotidase: AEM51_03285.

[Modules complete in this genome]
* De novo purine biosynthesis, PRPP + glutamine => IMP (M00048)
* Adenine ribonucleotide biosynthesis, IMP => ADP,ATP (M00049)
* Guanine ribonucleotide biosynthesis, IMP => GDP,GTP (M00050)
* Deoxyribonucleotide biosynthesis, ADP/GDP/CDP/UDP => dATP/dGTP/dCTP/dUTP (M00053)
* PRPP biosynthesis, ribose-5P => PRPP (M00005)
